Menaquinone biosynthesis in Rhizorhabdus dicambivorans

Class: Quinol/quinone metabolism. Proteins placed by automatic annotation (unreviewed entries).

Sub-pathway: menaquinol from 1,4-dihydroxy-2-naphthoate
Step 2 of 2: demethylmenaquinone methyltransferase (EC 2.1.1.163); 2-methoxy-6-polyprenyl-1,4-benzoquinol methylase (EC 2.1.1.201). Genes: ubiE (COO09_00395, A0A2A4G0X8)
  a 2-demethylmenaquinol + S-adenosyl-L-methionine = a menaquinol + S-adenosyl-L-homocysteine + H(+) [RHEA:42640]
  a 2-methoxy-6-(all-trans-polyprenyl)benzene-1,4-diol + S-adenosyl-L-methionine = a 5-methoxy-2-methyl-3-(all-trans-polyprenyl)benzene-1,4-diol + S-adenosyl-L-homocysteine + H(+) [RHEA:28286]

Not placed at a step:
Member: 1,4-dihydroxy-2-naphthoyl-CoA synthase (EC 4.1.3.36). Genes: menB (COO09_20550, A0A2A4FRP9)
  2-succinylbenzoyl-CoA + H(+) = 1,4-dihydroxy-2-naphthoyl-CoA + H2O [RHEA:26562]
